Organism: Paracidovorax cattleyae. Proteins placed by automatic annotation (unreviewed entries).

Sub-pathway: CMP-3-deoxy-D-manno-octulosonate from 3-deoxy-D-manno-octulosonate and CTP
Step 1 of 1: 3-deoxy-manno-octulosonate cytidylyltransferase (EC 2.7.7.38). Genes: kdsB (SAMN04489708_113117, A0A1H0SYP6)
  3-deoxy-alpha-D-manno-oct-2-ulosonate + CTP = CMP-3-deoxy-beta-D-manno-octulosonate + diphosphate [RHEA:23448]

Pathway: CMP-3-deoxy-D-manno-octulosonate biosynthesis (nucleotide-sugar biosynthesis) in Paracidovorax cattleyae.
